Organism: Pseudoalteromonas porphyrae. Proteins placed by automatic annotation (unreviewed entries).

Sub-pathway: D-glyceraldehyde 3-phosphate and glycerone phosphate from D-glucose
Step 2 of 4: glucose-6-phosphate isomerase (EC 5.3.1.9). Genes: pgi (ADS77_09910, A0A0N1EU95)
  alpha-D-glucose 6-phosphate = beta-D-fructose 6-phosphate [RHEA:11816]
Step 4 of 4: fructose-bisphosphate aldolase (EC 4.1.2.13). Genes: ADS77_00550 (A0A0N0M275), ADS77_13455 (A0A0N1EME4)
  beta-D-fructose 1,6-bisphosphate = D-glyceraldehyde 3-phosphate + dihydroxyacetone phosphate [RHEA:14729]

Sub-pathway: D-glyceraldehyde 3-phosphate from glycerone phosphate
Step 1 of 1: triose-phosphate isomerase (EC 5.3.1.1). Genes: tpiA (ADS77_08830, A0A0N1EQ93)
  D-glyceraldehyde 3-phosphate = dihydroxyacetone phosphate [RHEA:18585]

Sub-pathway: pyruvate from D-glyceraldehyde 3-phosphate
Step 2 of 5: phosphoglycerate kinase (EC 2.7.2.3). Genes: pgk (ADS77_13460, A0A0N1EJ90)
  (2R)-3-phosphoglycerate + ATP = (2R)-3-phospho-glyceroyl phosphate + ADP [RHEA:14801]
Step 3 of 5: phosphoglycerate mutase (2,3-diphosphoglycerate-dependent) (EC 5.4.2.11); phosphoglycerate mutase (2,3-diphosphoglycerate-independent) (EC 5.4.2.12). Genes: gpmI (ADS77_11955, A0A0N0LZW4)
  (2R)-2-phosphoglycerate = (2R)-3-phosphoglycerate [RHEA:15901]
Step 4 of 5: phosphopyruvate hydratase (EC 4.2.1.11). Genes: eno (ADS77_08005, A0A0N1MVR4)
  (2R)-2-phosphoglycerate = phosphoenolpyruvate + H2O [RHEA:10164]
Step 5 of 5: pyruvate kinase (EC 2.7.1.40). Genes: ADS77_03835 (A0A0N1MWR1)
  pyruvate + ATP = phosphoenolpyruvate + ADP + H(+) [RHEA:18157]

Pathway: glycolysis (carbohydrate degradation) in Pseudoalteromonas porphyrae.
